Organism: Pseudomonas nicosulfuronedens. Proteins placed by automatic annotation (unreviewed entries).

Member: glycerol-3-phosphate dehydrogenase [NAD(P)(+)] (EC 1.1.1.94); glycerol-3-phosphate dehydrogenase (NAD(+)) (EC 1.1.1.8). Genes: gpsA (FAS41_20195, A0A5R9QUS2)
  sn-glycerol 3-phosphate + NAD(+) = dihydroxyacetone phosphate + NADH + H(+) [RHEA:11092]
  sn-glycerol 3-phosphate + NADP(+) = dihydroxyacetone phosphate + NADPH + H(+) [RHEA:11096]

Pathway: glycerophospholipid metabolism (membrane lipid metabolism) in Pseudomonas nicosulfuronedens.
